4,5-dichlorocatechol degradation in Hypericibacter adhaerens
Subsystem of Hypericibacter-adhaerens (paromita98/RECONSTRUCTION-OF-GENOME-SCALE-METABOLIC-MODEL), a genome-scale metabolic model of Hypericibacter adhaerens. It holds 3 reactions.

- H+ + NADH + Maleylacetate => NAD + 3-Oxoadipate in the cytosol. 3-oxoadipate:NAD+ oxidoreductase (EC 1.3.1.32), no gene assigned.
- H+ + NADPH + Maleylacetate => NADP + 3-Oxoadipate in the cytosol. 3-oxoadipate:NADP+ oxidoreductase (EC 1.3.1.32), no gene assigned.
- H+ + NADH + 5-Methylmaleylacetate => NAD + 2-Methyl-3-oxoadipate in the cytosol. maleylacetate reductase (EC 1.3.1.32), no gene assigned.